Penincillin biosynthesis in Aspergillus oryzae
Subsystem of pAo_NRRL_471 (panAsp-GEM), a genome-scale metabolic model of Aspergillus oryzae. It holds 8 reactions and 14 genes.

1. Pyruvate decarboxylase, EC 4.1.1.43
   keto-phenylpyruvate <=> CO2 + phenylacetaldehyde  (cytoplasm)
   Genes: cluster_6621

2. NADP-dependent aldehyde dehydrogenase, EC 1.2.1.5
   H2O + NAD(+) + phenylacetaldehyde <=> NADH + phenylacetate  (cytoplasm)
   Genes: cluster_5843

3. Phenylacetyl-CoA ligase, EC 6.2.1.30
   ATP + CoA + phenylacetate <=> AMP + phenylacetyl-CoA + diphosphate  (cytoplasm)
   Genes: cluster_1461 or cluster_1874 or cluster_2083 or cluster_6662 or cluster_6679

4. Isopenicillin-N N-acyltransferase, EC 2.3.1.164
   isopenicillin N + phenylacetyl-CoA => L-2-aminoadipate + CoA + penicillins  (cytoplasm)
   Genes: cluster_11110

5. Beta-lactamase, EC 3.5.2.6
   penicillins => penicillanic acid  (cytoplasm)
   Genes: cluster_10712 or cluster_5564 or cluster_635

6. N-(5-Amino-5-carboxypentanoyl)-L-cysteinyl-D-valine synthase, EC 6.3.2.26
   L-2-aminoadipate + 3 ATP + L-cysteine + L-valine + H2O => 3 AMP + N-[L-5-amino-5-carboxypentanoyl]-L-cysteinyl-D-valine + 3 diphosphate  (cytoplasm)
   Genes: cluster_39

7. Isopenicillin-N synthase, EC 1.21.3.1
   N-[L-5-amino-5-carboxypentanoyl]-L-cysteinyl-D-valine + oxygen => 2 H2O + isopenicillin N  (cytoplasm)
   Genes: cluster_12671

8. Isopenicillin N-CoA epimerase, EC 5.1.1.17
   isopenicillin N => penicillin N  (cytoplasm)
   Genes: cluster_6946